A KEGG organism pathway
Organism: Delphinus delphis (saddleback dolphin) (Eukaryotes > Animals > Mammals > Artiodactyla)
The steps and any description are KEGG's general ones. This genome's genes are matched to them by orthology.

## Reaction sequence 1
Step 1: Acetyl-CoA <=> Acetoacetyl-CoA. 2 Acetyl-CoA <=> CoA + Acetoacetyl-CoA (R00238, EC 2.3.1.9). Catalysed by acetyl-CoA C-acetyltransferase: ACAT1 (132429554), ACAT2 (132436806).
Step 2: Acetoacetyl-CoA + Acetyl-CoA => (S)-3-Hydroxy-3-methylglutaryl-CoA. (S)-3-Hydroxy-3-methylglutaryl-CoA + CoA <=> Acetyl-CoA + H2O + Acetoacetyl-CoA (R01978, EC 2.3.3.10). Catalysed by hydroxymethylglutaryl-CoA synthase: HMGCS2 (132423596), HMGCS1 (132423598).
Step 3: (S)-3-Hydroxy-3-methylglutaryl-CoA => (R)-Mevalonate. (R)-Mevalonate + CoA + 2 NADP+ <=> (S)-3-Hydroxy-3-methylglutaryl-CoA + 2 NADPH + 2 H+ (R02082, EC 1.1.1.34). Catalysed by hydroxymethylglutaryl-CoA reductase (NADPH): HMGCR (132423494).
Step 4: (R)-Mevalonate => (R)-5-Phosphomevalonate. ATP + (R)-Mevalonate <=> ADP + (R)-5-Phosphomevalonate (R02245, EC 2.7.1.36). Catalysed by mevalonate kinase: 132425884, MVK (132435949).
Step 5: (R)-5-Phosphomevalonate => (R)-5-Diphosphomevalonate. ATP + (R)-5-Phosphomevalonate <=> ADP + (R)-5-Diphosphomevalonate (R03245, EC 2.7.4.2). Catalysed by phosphomevalonate kinase: PMVK (132422860).
Step 6: (R)-5-Diphosphomevalonate => Isopentenyl diphosphate. ATP + (R)-5-Diphosphomevalonate <=> ADP + Orthophosphate + Isopentenyl diphosphate + CO2 (R01121, EC 4.1.1.33). Catalysed by diphosphomevalonate decarboxylase: MVD (132415928).
Step 7: Isopentenyl diphosphate <=> Dimethylallyl diphosphate (R01123, EC 5.3.3.2). Catalysed by isopentenyl-diphosphate Delta-isomerase: 132420640.

## Reaction sequence 2
Step 1: Dimethylallyl diphosphate + Isopentenyl diphosphate => Geranyl diphosphate. Dimethylallyl diphosphate + Isopentenyl diphosphate <=> Diphosphate + Geranyl diphosphate (R01658, EC 2.5.1.1). Catalysed by farnesyl diphosphate synthase: 132423906, FDPS (132437876); geranylgeranyl diphosphate synthase, type III: 132418458, GGPS1 (132440042).
Step 2: Geranyl diphosphate + Isopentenyl diphosphate => trans,trans-Farnesyl diphosphate. Geranyl diphosphate + Isopentenyl diphosphate <=> Diphosphate + trans,trans-Farnesyl diphosphate (R02003, EC 2.5.1.10). Catalysed by farnesyl diphosphate synthase: 132423906, FDPS; geranylgeranyl diphosphate synthase, type III: 132418458, GGPS1.
Step 3: trans,trans-Farnesyl diphosphate + Isopentenyl diphosphate => Geranylgeranyl diphosphate. trans,trans-Farnesyl diphosphate + Isopentenyl diphosphate <=> Diphosphate + Geranylgeranyl diphosphate (R02061, EC 2.5.1.29). Catalysed by geranylgeranyl diphosphate synthase, type III: 132418458, GGPS1.

## Further reactions
  trans,trans-Farnesyl diphosphate => ditrans,polycis-Polyprenyl diphosphate. trans,trans-Farnesyl diphosphate + n Isopentenyl diphosphate <=> ditrans,polycis-Polyprenyl diphosphate + n Diphosphate (R05556, EC 2.5.1.87). Catalysed by ditrans,polycis-polyprenyl diphosphate synthase: DHDDS (132428693); dehydrodolichyl diphosphate syntase complex subunit NUS1: NUS1 (132436962).
  trans,trans-Farnesyl diphosphate => all-trans-Decaprenyl diphosphate. trans,trans-Farnesyl diphosphate + 7 Isopentenyl diphosphate <=> all-trans-Decaprenyl diphosphate + 7 Diphosphate (R09249, EC 2.5.1.91). Catalysed by decaprenyl-diphosphate synthase subunit 1: PDSS1 (132421046); decaprenyl-diphosphate synthase subunit 2: PDSS2 (132437019).
  trans,trans-Farnesyl diphosphate => S-Farnesyl protein. trans,trans-Farnesyl diphosphate + Protein-cysteine <=> S-Farnesyl protein + Diphosphate (R09844, EC 2.5.1.58). Catalysed by protein farnesyltransferase subunit beta: FNTB (132420196); protein farnesyltransferase/geranylgeranyltransferase type-1 subunit alpha: FNTA (132417509).
  S-Farnesyl protein => Protein C-terminal S-farnesyl-L-cysteine. S-Farnesyl protein + H2O <=> Protein C-terminal S-farnesyl-L-cysteine + Peptide (R09845, EC 3.4.24.84). Catalysed by STE24 endopeptidase: ZMPSTE24 (132430843); intramembrane prenyl-peptidase: RCE1 (132430116).
  Protein C-terminal S-farnesyl-L-cysteine => Protein C-terminal S-farnesyl-L-cysteine methyl ester. S-Adenosyl-L-methionine + Protein C-terminal S-farnesyl-L-cysteine <=> S-Adenosyl-L-homocysteine + Protein C-terminal S-farnesyl-L-cysteine methyl ester (R04496, EC 2.1.1.100). Catalysed by protein-S-isoprenylcysteine O-methyltransferase: ICMT (132426618).
  Farnesylcysteine => 2-trans,6-trans-Farnesal. Farnesylcysteine + Oxygen + H2O <=> 2-trans,6-trans-Farnesal + L-Cysteine + Hydrogen peroxide (R09562, EC 1.8.3.5, 1.8.3.6). Catalysed by prenylcysteine oxidase / farnesylcysteine lyase: PCYOX1L (132423163), PCYOX1 (132434818).

This pathway is Terpenoid backbone biosynthesis - Delphinus delphis (saddleback dolphin).
KEGG pathway ddp00900
Class: Metabolism > Metabolism of terpenoids and polyketides

Terpenoids, also known as isoprenoids, are a large class of natural products consisting of isoprene (C5) units. There are two biosynthetic pathways, the mevalonate pathway and the non-mevalonate pathway or the MEP/DOXP pathway, for the terpenoid building blocks: isopentenyl diphosphate (IPP) and dimethylallyl diphosphate (DMAPP). The action of prenyltransferases then generates higher-order building blocks: geranyl diphosphate (GPP), farsenyl diphosphate (FPP), and geranylgeranyl diphosphate (GGPP), which are the precursors of monoterpenoids (C10), sesquiterpenoids (C15), and diterpenoids (C20), respectively. Condensation of these building blocks gives rise to the precursors of sterols (C30) and carotenoids (C40). The MEP/DOXP pathway is absent in higher animals and fungi, but in green plants the MEP/DOXP and mevalonate pathways co-exist in separate cellular compartments. The MEP/DOXP pathway, operating in the plastids, is responsible for the formation of essential oil monoterpenes and linalyl acetate, some sesquiterpenes, diterpenes, and carotenoids and phytol. The mevalonate pathway, operating in the cytosol, gives rise to triterpenes, sterols, and most sesquiterpenes.

## Modules complete in this genome
  C10-C20 isoprenoid biosynthesis, non-plant eukaryotes (M00367)
  C5 isoprenoid biosynthesis, mevalonate pathway (M00095)
